RNA polymerase - Niveibacterium microcysteis
KEGG pathway niv03020
Organism: Niveibacterium microcysteis (Prokaryotes > Bacteria > Betaproteobacteria > Niveibacterium)
Genes are placed on KEGG's reference pathway by orthology. The organism may not use every step.
Class: Genetic Information Processing > Transcription

Genes:
  rpoB (JY500_03320): DNA-directed RNA polymerase subunit beta [K03043; EC 2.7.7.6]
  rpoC (JY500_03325): DNA-directed RNA polymerase subunit beta' [K03046; EC 2.7.7.6]
  rpoA (JY500_03485): DNA-directed RNA polymerase subunit alpha [K03040; EC 2.7.7.6]
  JY500_08870: DNA-directed RNA polymerase subunit omega [K03060; EC 2.7.7.6]
